SRR22360831_bin.6 (ParkinsonLab/Chicken_microbiome): tRNA charging
Organism: Candidatus Gallimonas intestinigallinarum
9 reactions and 9 genes.

reaction | equation | compartment | EC | gene rule | PMID
rxn06280_c0: L-Tyrosine:tRNA(Tyr) ligase (AMP-forming) | ATP + L-Tyrosine + tRNA(Tyr) ⇌ H+ + AMP + PPi + L-Tyrosyl-tRNA(Tyr) | cytosol | 6.1.1.1 | k141_110509_1402_212 | -
rxn06432_c0: L-Arginine:tRNA(Arg) ligase (AMP-forming) | ATP + L-Arginine + tRNA(Arg) ⇌ H+ + AMP + PPi + L-Arginyl-tRNA | cytosol | 6.1.1.19 | k141_54615_412_2094 | -
rxn06434_c0: L-Asparagine:tRNA(Asn) ligase (AMP-forming) | ATP + L-Asparagine + tRNA(Asn) ⇌ H+ + AMP + PPi + Asn-tRNA(Asn) | cytosol | 6.1.1.22 | k141_69477_7220_5856 | -
rxn06439_c0: L-Histidine:tRNA(His) ligase (AMP-forming) | ATP + L-Histidine + tRNA(His) ⇌ H+ + AMP + PPi + L-Histidyl-tRNA(His) | cytosol | 6.1.1.21 | k141_107338_200_1438 | -
rxn06447_c0: L-Threonine:tRNA(Thr) ligase (AMP-forming) | ATP + L-Threonine + tRNA(Thr) ⇌ 2 H+ + AMP + PPi + L-Threonyl-tRNA(Thr) | cytosol | 6.1.1.3 | k141_88654_8198_7578 | -
rxn06448_c0: L-Tryptophan -tRNA(Trp) ligase (AMP-forming) | ATP + L-Tryptophan + tRNA(Trp) → H+ + AMP + PPi + L-Tryptophanyl-tRNA(Trp) | cytosol | 6.1.1.2 | k141_77009_4560_3583 | -
rxn06936_c0: L-Aspartate:tRNA(Asp) ligase (AMP-forming) | ATP + L-Aspartate + tRNA(Asp) ⇌ H+ + AMP + PPi + L-Aspartyl-tRNA(Asp) | cytosol | 6.1.1.23 | k141_70537_2711_981 | -
rxn06937_c0: L-Glutamate:tRNA(Glu) ligase (AMP-forming) | ATP + L-Glutamate + tRNA-Glu → H+ + AMP + PPi + L-Glutamyl-tRNA-Glu | cytosol | 6.1.1.24 | k141_21868_2305_773 | -
rxn08857_c0: Lysyl-tRNA synthetase | ATP + L-Lysine + tRNA(Lys) ⇌ H+ + AMP + PPi + L-Lysine-tRNA (Lys) | cytosol | 6.1.1.6 | k141_112927_3302_4426 | -